Trehalose degradation II

Organism: Medicago truncatula
Source: Plant Reactome R-MTR-1119601; GO: trehalose catabolic process (GO:0005993)

Inferred computationally, by protein orthology, from the curated rice pathway; names of forms and residue numbers follow that pathway's proteins.

Part of: Carbohydrate metabolism

Steps in order:

Reaction 1: alpha,alpha-trehalase
Inputs: H2O + alpha,alpha'-trehalose
Outputs: 2 beta-D-glucose
Takes place in: cytosol
Catalysed by: LOC25502241, alpha,alpha-trehalase activity (EC 3.2.1.28)
Where:
  beta-D-glucose = D-glucopyranose
Followed by: step 2

Reaction 2: Glucokinase
Inputs: beta-D-glucose + ATP
Outputs: beta-D-glucose-6-phosphate + ADP + H+
Takes place in: cytosol
Catalysed by: glucokinase, glucokinase activity (EC 2.7.1.2)
Where:
  glucokinase = any of LOC11426910, LOC11421510

Members (3): LOC11421510, LOC11426910, LOC25502241